Teichoic acid biosynthesis - Brevibacillus laterosporus
KEGG pathway blr00552
Organism: Brevibacillus laterosporus (Prokaryotes > Bacteria > Bacilli > Brevibacillus)
Genes are placed on KEGG's reference pathway by orthology. The organism may not use every step.
Class: Metabolism > Glycan biosynthesis and metabolism

Reactions
  di-trans,poly-cis-Undecaprenyl diphosphate => di-trans,poly-cis-Undecaprenyl phosphate. di-trans,poly-cis-Undecaprenyl diphosphate + H2O <=> di-trans,poly-cis-Undecaprenyl phosphate + Orthophosphate (R05627, EC 3.6.1.27). Catalysed by undecaprenyl-diphosphatase: BRLA_c006740; undecaprenyl-diphosphatase: bcrC (BRLA_c009810), ybjG (BRLA_c038110).
  UDP-N-acetyl-D-glucosamine + di-trans,poly-cis-Undecaprenyl phosphate => N-Acetyl-alpha-D-glucosaminyl-diphospho-ditrans,octacis-undecaprenol. UDP-N-acetyl-D-glucosamine + di-trans,poly-cis-Undecaprenyl phosphate <=> N-Acetyl-alpha-D-glucosaminyl-diphospho-ditrans,octacis-undecaprenol + UMP (R12859, EC 2.7.8.33). Catalysed by UDP-GlcNAc:undecaprenyl-phosphate/decaprenyl-phosphate GlcNAc-1-phosphate transferase: BRLA_c044020.
  N-Acetyl-alpha-D-glucosaminyl-diphospho-ditrans,octacis-undecaprenol + UDP-N-acetyl-D-mannosamine => N-Acetyl-beta-D-mannosaminyl-(1->4)-N-acetyl-alpha-D-glucosaminyl-diphospho-ditrans,octacis-undecaprenol. UDP-N-acetyl-D-mannosamine + N-Acetyl-alpha-D-glucosaminyl-diphospho-ditrans,octacis-undecaprenol <=> N-Acetyl-beta-D-mannosaminyl-(1->4)-N-acetyl-alpha-D-glucosaminyl-diphospho-ditrans,octacis-undecaprenol + UDP (R06129, EC 2.4.1.187). Catalysed by N-acetylglucosaminyldiphosphoundecaprenol N-acetyl-beta-D-mannosaminyltransferase: BRLA_c044030.
  UDP-D-glucose + 1,2-Diacyl-sn-glycerol => beta-Glc-DAG. UDP-D-glucose + 1,2-Diacyl-sn-glycerol <=> UDP + beta-Glc-DAG (R12898, EC 2.4.1.315). Catalysed by processive 1,2-diacylglycerol beta-glucosyltransferase: BRLA_c001410.
  UDP-D-glucose + beta-Glc-DAG => Glc2-DAG. UDP-D-glucose + beta-Glc-DAG <=> UDP + Glc2-DAG (R12899, EC 2.4.1.315). Catalysed by processive 1,2-diacylglycerol beta-glucosyltransferase: BRLA_c001410.

Other genes on the map
  msrR_1 (BRLA_c004060): regulatory protein MsrR [K01005; EC 2.7.8.-]
  lytR (BRLA_c011580): membrane-bound protein LytR [K01005; EC 2.7.8.-]
  msrR_2 (BRLA_c017060): regulatory protein MsrR [K01005; EC 2.7.8.-]
  yvhJ (BRLA_c038060): putative transcriptional regulator YvhJ [K01005; EC 2.7.8.-]
